L-methionine biosynthesis via salvage pathway in Gongylonema pulchrum

Class: Amino-acid biosynthesis. Proteins placed by automatic annotation (unreviewed entries).

Sub-pathway: S-methyl-5-thio-alpha-D-ribose 1-phosphate from S-methyl-5'-thioadenosine (phosphorylase route)
Step 1 of 1: S-methyl-5'-thioadenosine phosphorylase (EC 2.4.2.28). Genes: GPUH_LOCUS12372 (A0A183DUI0)
  S-methyl-5'-thioadenosine + phosphate = 5-(methylsulfanyl)-alpha-D-ribose 1-phosphate + adenine [RHEA:11852]
